Carbohydrate-active enzymes of one genome, by CAZy family (JGI protein ids).
Glycoside Hydrolases (GH) in 157 proteins; GlycosylTransferases (GT) in 83 proteins; Polysaccharide Lyases (PL) in 6 proteins; Carbohydrate Esterases (CE) in 9 proteins; Auxiliary Activitys (AA) in 67 proteins; Carbohydrate-Binding Modules (CBM) in 30 proteins

GH1
  1412425
GH2
  1367021
  1535673
GH3
  1373711
  1326759
  1597094
  787546
  1578736
  1579585
GH5
  1432086
  1542635
  1601867
  1351840
  1349399
  1532115
  458012
  1308345
  1309473
  1324474
  1565452
  1325249
  1411636
  126799
  1566125
  1414507
  666199
  1341226
  1530084
  1537592
  1542196
GH9
  1366526
GH12
  1544315
  1615579
  1351031
GH13
  1358658
  1424711
  1559616
  1543343
  1331592
  1629663
  1468098
GH13+GH133
  1475089
GH13+GT5
  1588457
  1533966
GH15
  1326161
GH15+CBM20
  1394636
GH16
  1474716
  1552216
  752298
  1404115
  1601554
  1318120
  1316280
  1512266
  1316847
  1433406
  1571890
  1606881
  1532352
  1469127
  1593972
  1330664
  1504555
  1310831
  1532351
  1613566
  1297183
  1329533
GH17
  1313028
  1551788
GH18
  1311630
  1382940
  1346603
  1575703
  1327344
  1380561
  1544669
  1345311
  314152
  666837
  1535669
GH18+CBM5
  1558080
  740466
  1580598
  1595005
GH20
  1325259
  1596559
  1473374
  1627786
  1449016
  1427442
GH23
  463851
GH25
  1541159
GH27
  1539639
  1472552
GH28
  381009
  381046
  1386525
  1474507
  1352749
  1535205
GH29
  1385396
  1385385
GH30
  1322343
GH31
  1427791
  1429845
  1649146
  75412
  1341404
GH35
  1628595
GH37
  394340
  1309283
GH38
  1416480
GH43
  200438
GH45
  14657
GH47
  1534820
  1014284
  1373152
  1418391
GH51
  1530813
  1616443
GH55
  1265505
  1308561
  1274252
  379467
  1531503
  1474964
GH63
  1367856
GH71
  1471900
  1512647
GH72+CBM43
  493872
GH79
  1645839
  1575221
  1375787
  1575213
  1524281
  1438439
GH85
  1558071
GH92
  1592054
  1540886
  1272646
  1472413
GH95
  1433454
GH125
  1622268
GH128
  1401307
  1366385
  1468122
GH195
  1429109
  1584185
GHnc
  642965
  960759
  624377
  1518049
  1315748
GT1
  1309850
  1567527
  1383434
GT2
  1405070
  1321439
  1608412
  1570934
  1057030
  1470653
  411120
  1331560
  684479
  1539626
  1016046
  1569551
  1383527
  1536916
  1316711
GT3
  1371518
GT4
  1328990
  948132
  1475152
  1370222
  1644404
  1470549
  1324285
GT5
  1535917
  1588285
GT8
  1387266
  484728
  1468956
GT15
  1370537
  1647392
  1370532
GT20
  1319329
  525982
  1320760
  1548974
GT21
  1385866
GT22
  1468496
  1326287
  1332287
  1434942
GT24
  1531994
GT31
  1310768
GT32
  1365044
GT33
  1591577
GT35
  170366
  1580777
  1580784
GT39
  1570267
  1426568
  1331094
  1320321
GT41
  1320482
GT48
  1324510
  964995
  1314092
GT49
  1298576
  1472026
GT50
  1369608
GT57
  1311876
  1379591
GT58
  89423
GT59
  1361841
GT66
  1472114
GT69
  1461467
  1334354
  1472902
GT76
  1421409
GT90
  1332851
  1404902
  1323832
GTnc
  1581858
  1348738
  907099
  1616190
  1316154
  1471011
  910197
  1641835
PL8
  494860
  1468880
PL14
  1472617
  1470861
  1474062
PL35
  1385844
CE4
  814251
  1533273
  1535302
CE8
  1322521
  1539964
CE9
  1347696
CE16
  1324873
  1038874
CEnc
  1473677
AA1
  1346621
  1530905
  1598858
  418262
  1602402
  672788
  1276696
  1326085
  467844
  175883
  1570381
  1316433
  1543601
  209312
  1472953
  1572146
  1037362
  804992
  1417970
  1516483
  1530823
  1492495
  1626025
  1610325
  1321826
  1391728
  805038
  1472198
AA2
  1526972
AA3
  1350412
  1316738
  1535222
  144873
  1577710
  446949
  1317082
  1358978
  1474718
  144477
  1320265
  1468165
  1535411
  1539443
  1470542
  1473635
  144856
  1641885
  1606711
  292933
  1571121
  1649449
  1507568
  797876
AA5
  1644416
  1527791
  1315477
  1528524
  1327305
  1539568
AA6
  1467851
  1535268
  119845
AA9
  1624095
  1408637
  1324132
AA14
  1486666
  1474702
CBM5+CBM5
  1345662
CBM12
  1548571
CBM13
  980653
  1385187
  1594894
  547390
  1385182
  1297794
  1541896
  507449
CBM18+GH16
  1390481
CBM21
  1308327
  1330558
CBM48
  66001
CBM48+GH13
  1365458
CBM50
  1392664
  1389039
CBM50+CBM50
  111632
  112345
  1376556
CBMnc
  1552209
  715777
  1318347
  1310406

Together, these records describe Suillus variegatus UH-Sva-Z1 v1.0 (Suivar1).